Pathway: Riboflavin metabolism - Bombus vosnesenskii (yellow-faced bumblebee)
KEGG pathway bvk00740
Organism: Bombus vosnesenskii (yellow-faced bumblebee) (Eukaryotes > Animals > Insects > Hymenoptera)
Genes are placed on KEGG's reference pathway by orthology. The organism may not use every step.
Class: Metabolism > Metabolism of cofactors and vitamins

[Reactions]
* Riboflavin => FMN. ATP + Riboflavin <=> ADP + FMN (R00549, EC 2.7.1.26). Catalysed by riboflavin kinase: Rfk (117233659).
* FMN => FAD. ATP + FMN <=> Diphosphate + FAD (R00161, EC 2.7.7.2). Catalysed by FAD synthetase: 117233696, 117236261.
* FMN => Riboflavin. FMN + H2O <=> Riboflavin + Orthophosphate (R00548, EC 3.1.3.2). Catalysed by low molecular weight phosphotyrosine protein phosphatase: 117234835, 117234836; lysosomal acid phosphatase: 117238305, 117243201.
* Riboflavin => Reduced riboflavin. Reduced riboflavin + NADP+ <=> Riboflavin + NADPH + H+ (R05707, EC 1.5.1.30). Catalysed by biliverdin reductase / flavin reductase: 117231092.
* FAD => FADH2. FAD + NADPH + H+ <=> FADH2 + NADP+ (R09520, EC 1.5.1.30). Catalysed by biliverdin reductase / flavin reductase: 117231092.
